Pathway: Glycine, serine and threonine metabolism - Vibrio sp. EJY3
KEGG pathway vej00260
Organism: Vibrio sp. EJY3 (Prokaryotes > Bacteria > other Gammaproteobacteria > Vibrio)
The steps and any description are KEGG's general ones. This genome's genes are matched to them by orthology.
Class: Metabolism > Amino acid metabolism

Betaine degradation, bacteria, betaine => pyruvate (module M00975, complete in this genome)
Step 1: Betaine => N,N-Dimethylglycine. Betaine + NADH + H+ + Oxygen <=> N,N-Dimethylglycine + NAD+ + Formaldehyde + H2O (R13016, EC 1.14.13.251). Catalysed by glycine betaine monooxygenase A: VEJY3_21551; glycine betaine monooxygenase B: VEJY3_21546.
Step 2: N,N-Dimethylglycine => Sarcosine. N,N-Dimethylglycine + 2 Oxidized ferredoxin + H2O <=> Sarcosine + Formaldehyde + 2 Reduced ferredoxin + 2 H+ (R13028, EC 1.5.7.3). Catalysed by N,N-dimethylglycine/sarcosine dehydrogenase: VEJY3_21686; N,N-dimethylglycine/sarcosine dehydrogenase ferredoxin subunit: VEJY3_21681; N,N-dimethylglycine/sarcosine catabolism electron transfer flavoprotein subunit alpha: VEJY3_21676; N,N-dimethylglycine/sarcosine catabolism electron transfer flavoprotein subunit beta: VEJY3_21671.
Step 3: Sarcosine => Glycine. Sarcosine + H2O + Oxygen <=> Glycine + Formaldehyde + Hydrogen peroxide (R00610, EC 1.5.3.1). Catalysed by sarcosine oxidase: solA (VEJY3_22271); sarcosine oxidase, subunit alpha: VEJY3_21526; sarcosine oxidase, subunit beta: VEJY3_21536; sarcosine oxidase, subunit delta: VEJY3_21531; sarcosine oxidase, subunit gamma: VEJY3_21521. Alternatively: Sarcosine + Tetrahydrofolate + Oxygen <=> Glycine + 5,10-Methylenetetrahydrofolate + Hydrogen peroxide (R12967, EC 1.5.3.24). Catalysed by sarcosine oxidase, subunit alpha: VEJY3_21526; sarcosine oxidase, subunit beta: VEJY3_21536; sarcosine oxidase, subunit delta: VEJY3_21531; sarcosine oxidase, subunit gamma: VEJY3_21521. Alternatively: Sarcosine + 2 Oxidized ferredoxin + H2O <=> Glycine + Formaldehyde + 2 Reduced ferredoxin + 2 H+ (R13029, EC 1.5.7.3). Catalysed by N,N-dimethylglycine/sarcosine dehydrogenase: VEJY3_21686; N,N-dimethylglycine/sarcosine dehydrogenase ferredoxin subunit: VEJY3_21681; N,N-dimethylglycine/sarcosine catabolism electron transfer flavoprotein subunit alpha: VEJY3_21676; N,N-dimethylglycine/sarcosine catabolism electron transfer flavoprotein subunit beta: VEJY3_21671.
Step 4: Glycine <=> L-Serine. 5,10-Methylenetetrahydrofolate + Glycine + H2O <=> Tetrahydrofolate + L-Serine (R00945, EC 2.1.2.1). Catalysed by glycine hydroxymethyltransferase: glyA (VEJY3_03285), VEJY3_20206, VEJY3_21541.
Step 5: L-Serine => Pyruvate. L-Serine <=> Pyruvate + Ammonia (R00220, EC 4.3.1.17, 4.3.1.19). Catalysed by L-serine dehydratase: VEJY3_09985, VEJY3_16616, VEJY3_21511, VEJY3_22786; threonine dehydratase: VEJY3_15415.

Threonine biosynthesis, aspartate => homoserine => threonine (module M00018, complete in this genome)
Step 1: L-Aspartate => 4-Phospho-L-aspartate. ATP + L-Aspartate <=> ADP + 4-Phospho-L-aspartate (R00480, EC 2.7.2.4). Catalysed by aspartate kinase: VEJY3_07975, VEJY3_13145, VEJY3_13915; bifunctional aspartokinase / homoserine dehydrogenase 1: thrA (VEJY3_02230); bifunctional aspartokinase / homoserine dehydrogenase 2: metL (VEJY3_14130).
Step 2: 4-Phospho-L-aspartate => L-Aspartate 4-semialdehyde. L-Aspartate 4-semialdehyde + Orthophosphate + NADP+ <=> 4-Phospho-L-aspartate + NADPH + H+ (R02291, EC 1.2.1.11). Catalysed by aspartate-semialdehyde dehydrogenase: VEJY3_11020, VEJY3_11290.
Step 3: L-Aspartate 4-semialdehyde <=> L-Homoserine. L-Homoserine + NAD+ <=> L-Aspartate 4-semialdehyde + NADH + H+ (R01773, EC 1.1.1.3). Catalysed by bifunctional aspartokinase / homoserine dehydrogenase 1: thrA; bifunctional aspartokinase / homoserine dehydrogenase 2: metL. Alternatively: L-Homoserine + NADP+ <=> L-Aspartate 4-semialdehyde + NADPH + H+ (R01775, EC 1.1.1.3). Catalysed by bifunctional aspartokinase / homoserine dehydrogenase 1: thrA; bifunctional aspartokinase / homoserine dehydrogenase 2: metL.
Step 4: L-Homoserine => O-Phospho-L-homoserine. ATP + L-Homoserine <=> ADP + O-Phospho-L-homoserine (R01771, EC 2.7.1.39). Catalysed by homoserine kinase: VEJY3_02235.
Step 5: O-Phospho-L-homoserine => L-Threonine. O-Phospho-L-homoserine + H2O <=> L-Threonine + Orthophosphate (R01466, EC 4.2.3.1). Catalysed by threonine synthase: VEJY3_02240.

Ectoine biosynthesis, aspartate => ectoine (module M00033, complete in this genome)
Step 1: L-Aspartate => 4-Phospho-L-aspartate. Reaction R00480 (VEJY3_07975, VEJY3_13145, VEJY3_13915, thrA, metL), as in step 1 of module M00018.
Step 2: 4-Phospho-L-aspartate => L-Aspartate 4-semialdehyde. Reaction R02291 (VEJY3_11020, VEJY3_11290), as in step 2 of module M00018.
Step 3: L-Aspartate 4-semialdehyde => L-2,4-Diaminobutanoate. L-Glutamate + L-Aspartate 4-semialdehyde <=> 2-Oxoglutarate + L-2,4-Diaminobutanoate (R06977, EC 2.6.1.76). Catalysed by diaminobutyrate-2-oxoglutarate transaminase: VEJY3_07985, VEJY3_10190; L-2,4-diaminobutyrate transaminase: VEJY3_17206.
Step 4: L-2,4-Diaminobutanoate => N(gamma)-Acetyldiaminobutyrate. L-2,4-Diaminobutanoate + Acetyl-CoA <=> N(gamma)-Acetyldiaminobutyrate + CoA (R06978, EC 2.3.1.178). Catalysed by L-2,4-diaminobutyric acid acetyltransferase: VEJY3_07990.
Step 5: N(gamma)-Acetyldiaminobutyrate => Ectoine. N(gamma)-Acetyldiaminobutyrate <=> H2O + Ectoine (R06979, EC 4.2.1.108). Catalysed by L-ectoine synthase: ectC (VEJY3_07980), ectC (VEJY3_23931).

Ectoine degradation, ectoine => aspartate (module M00919, complete in this genome)
Step 1: Ectoine => N(alpha)-Acetyl-L-2,4-diaminobutyrate. Ectoine + H2O <=> N(alpha)-Acetyl-L-2,4-diaminobutyrate (R09800, EC 3.5.4.44). Catalysed by ectoine hydrolase: VEJY3_17226.
Step 2: N(alpha)-Acetyl-L-2,4-diaminobutyrate => L-2,4-Diaminobutanoate. N(alpha)-Acetyl-L-2,4-diaminobutyrate + H2O <=> L-2,4-Diaminobutanoate + Acetate (R09801, EC 3.5.1.125). Catalysed by N2-acetyl-L-2,4-diaminobutanoate deacetylase: VEJY3_17221.
Step 3: L-2,4-Diaminobutanoate => L-Aspartate 4-semialdehyde. Reaction R06977 (VEJY3_07985, VEJY3_10190, VEJY3_17206), as in step 3 of module M00033.
Step 4: L-Aspartate 4-semialdehyde => L-Aspartate. L-Aspartate 4-semialdehyde + NAD+ + H2O <=> L-Aspartate + NADH + H+ (R09805, EC 1.2.1.-). Catalysed by aspartate-semialdehyde dehydrogenase: VEJY3_17211.

Serine biosynthesis, glycerate-3P => serine (module M00020, complete in this genome)
Step 1: 3-Phospho-D-glycerate <=> 3-Phosphonooxypyruvate. 3-Phospho-D-glycerate + NAD+ <=> 3-Phosphonooxypyruvate + NADH + H+ (R01513, EC 1.1.1.95). Catalysed by D-3-phosphoglycerate dehydrogenase / 2-oxoglutarate reductase: VEJY3_13355.
Step 2: 3-Phosphonooxypyruvate <=> O-Phospho-L-serine. O-Phospho-L-serine + 2-Oxoglutarate <=> 3-Phosphonooxypyruvate + L-Glutamate (R04173, EC 2.6.1.52). Catalysed by phosphoserine aminotransferase: VEJY3_06020.
Step 3: O-Phospho-L-serine => L-Serine. O-Phospho-L-serine + H2O <=> L-Serine + Orthophosphate (R00582, EC 3.1.3.3). Catalysed by phosphoserine phosphatase: serB (VEJY3_12575).

Betaine biosynthesis, choline => betaine (module M00555, complete in this genome)
Step 1: Choline => Betaine aldehyde. Choline + Acceptor <=> Betaine aldehyde + Reduced acceptor (R01025, EC 1.1.99.1). Catalysed by choline dehydrogenase: VEJY3_18596.
Step 2: Betaine aldehyde => Betaine. Betaine aldehyde + NAD+ + H2O <=> Betaine + NADH + 2 H+ (R02565, EC 1.2.1.8). Catalysed by betaine-aldehyde dehydrogenase: VEJY3_18591. Alternatively: Betaine aldehyde + NADP+ + H2O <=> Betaine + NADPH + 2 H+ (R02566, EC 1.2.1.8). Catalysed by betaine-aldehyde dehydrogenase: VEJY3_18591.

Glycine cleavage system (module M00621, complete in this genome)
Step 1: Glycine + Lipoylprotein <=> [Protein]-S8-aminomethyldihydrolipoyllysine + CO2 (R03425, EC 1.4.4.2). Catalysed by glycine cleavage system P protein (glycine dehydrogenase): VEJY3_20216.
Step 2: [Protein]-S8-aminomethyldihydrolipoyllysine + Tetrahydrofolate <=> Dihydrolipoylprotein + 5,10-Methylenetetrahydrofolate + Ammonia (R04125, EC 2.1.2.10). Catalysed by glycine cleavage system T protein (aminomethyltransferase): VEJY3_20196.
Step 3: Dihydrolipoylprotein => Lipoylprotein. Dihydrolipoylprotein + NAD+ <=> Lipoylprotein + NADH + H+ (R03815, EC 1.8.1.4). Catalysed by dihydrolipoyl dehydrogenase: VEJY3_12995.
Step 4: From the substrate of step 2: Glycine + Tetrahydrofolate => Ammonia + 5,10-Methylenetetrahydrofolate. Glycine + Tetrahydrofolate + NAD+ <=> 5,10-Methylenetetrahydrofolate + Ammonia + CO2 + NADH + H+ (R01221, EC 1.4.1.27). Catalysed by glycine cleavage system P protein (glycine dehydrogenase): VEJY3_20216; dihydrolipoyl dehydrogenase: VEJY3_12995; glycine cleavage system T protein (aminomethyltransferase): VEJY3_20196; glycine cleavage system H protein: VEJY3_20211.

Further reactions
* 5-Hydroxyectoine <=> (2S,3S)-2-Acetamido-3-hydroxy-4-aminobutyrate. 5-Hydroxyectoine + H2O <=> (2S,3S)-2-Acetamido-3-hydroxy-4-aminobutyrate (R13638, EC 3.5.4.44). Catalysed by ectoine hydrolase: VEJY3_17226.
* (2S,3S)-2-Acetamido-3-hydroxy-4-aminobutyrate => 4-Amino-L-allothreonine. (2S,3S)-2-Acetamido-3-hydroxy-4-aminobutyrate + H2O <=> 4-Amino-L-allothreonine + Acetate (R13639, EC 3.5.1.125). Catalysed by N2-acetyl-L-2,4-diaminobutanoate deacetylase: VEJY3_17221.
* L-Threonine <=> Glycine. L-Threonine <=> Glycine + Acetaldehyde (R00751, EC 4.1.2.48). Catalysed by threonine aldolase: VEJY3_19471.
* Glycine <=> Glyoxylate. Glycine + 2-Oxoglutarate <=> Glyoxylate + L-Glutamate (R00372, EC 2.6.1.44). Catalysed by alanine-glyoxylate transaminase / serine-glyoxylate transaminase / serine-pyruvate transaminase: VEJY3_13910.
* Glycine <=> L-Allothreonine. L-Allothreonine <=> Glycine + Acetaldehyde (R06171, EC 4.1.2.48). Catalysed by threonine aldolase: VEJY3_19471.
* L-Threonine => 2-Oxobutanoate. L-Threonine <=> 2-Oxobutanoate + Ammonia (R00996, EC 4.3.1.19). Catalysed by threonine dehydratase: VEJY3_15415.
* L-Threonine => L-2-Amino-3-oxobutanoic acid. L-Threonine + NAD+ <=> L-2-Amino-3-oxobutanoic acid + NADH + H+ (R01465, EC 1.1.1.103). Catalysed by threonine 3-dehydrogenase: tdh (VEJY3_23506).
* L-Serine <=> Hydroxypyruvate. L-Serine + Pyruvate <=> Hydroxypyruvate + L-Alanine (R00585, EC 2.6.1.51). Catalysed by alanine-glyoxylate transaminase / serine-glyoxylate transaminase / serine-pyruvate transaminase: VEJY3_13910.
* L-Serine <=> Glycine. L-Serine + Glyoxylate <=> Hydroxypyruvate + Glycine (R00588, EC 2.6.1.45). Catalysed by alanine-glyoxylate transaminase / serine-glyoxylate transaminase / serine-pyruvate transaminase: VEJY3_13910.
* L-Serine <=> D-Serine (R00589, EC 5.1.1.10). Catalysed by amino-acid racemase: VEJY3_08390.
* D-Serine <=> Pyruvate. D-Serine <=> Pyruvate + Ammonia (R00221, EC 4.3.1.18). Catalysed by D-serine dehydratase: VEJY3_06025.
* L-Serine => Phosphatidylserine. CDP-diacylglycerol + L-Serine <=> CMP + Phosphatidylserine (R01800, EC 2.7.8.8). Catalysed by CDP-diacylglycerol---serine O-phosphatidyltransferase: pssA (VEJY3_14830).
* L-Serine => L-Tryptophan. L-Serine + Indoleglycerol phosphate <=> L-Tryptophan + D-Glyceraldehyde 3-phosphate + H2O (R02722, EC 4.2.1.20). Catalysed by tryptophan synthase alpha chain: trpA (VEJY3_10280); tryptophan synthase beta chain: VEJY3_10275, VEJY3_21771.
* D-Glycerate <=> Hydroxypyruvate. D-Glycerate + NAD+ <=> Hydroxypyruvate + NADH + H+ (R01388, EC 1.1.1.29). Catalysed by glycerate dehydrogenase: VEJY3_13735.
* D-Glycerate => 2-Phospho-D-glycerate. D-Glycerate + ATP <=> 2-Phospho-D-glycerate + ADP (R08572, EC 2.7.1.165). Catalysed by glycerate 2-kinase: VEJY3_09120, VEJY3_12905, VEJY3_16151.
* 2-Phospho-D-glycerate <=> 3-Phospho-D-glycerate (R01518, EC 5.4.2.12). Catalysed by 2,3-bisphosphoglycerate-independent phosphoglycerate mutase: VEJY3_14410.

Other genes on the map
* VEJY3_23511: 2-amino-3-ketobutyrate coenzyme

Modules complete in this genome
* Serine biosynthesis, glycerate-3P => serine (M00020)
* Ectoine biosynthesis, aspartate => ectoine (M00033)
* Threonine biosynthesis, aspartate => homoserine => threonine (M00018)
* Betaine biosynthesis, choline => betaine (M00555)
* Glycine cleavage system (M00621)
* Betaine degradation, bacteria, betaine => pyruvate (M00975)
* Ectoine degradation, ectoine => aspartate (M00919)
